A KEGG organism pathway
Organism: Edwardsiella sp. LADL05-105 (Prokaryotes > Bacteria > Enterobacteria > Edwardsiella)
Derived from the reference map by orthology, which does not show that the pathway is active here.

Reaction sequence 1:
1. Chorismate <=> 4-Hydroxybenzoate. 4-Hydroxybenzoate + Pyruvate <=> Chorismate (R01302, EC 4.1.3.40). Catalysed by chorismate lyase: ubiC (AAZ33_00995).
2. 4-Hydroxybenzoate + all-trans-Polyprenyl diphosphate => 4-Hydroxy-3-polyprenylbenzoate. all-trans-Polyprenyl diphosphate + 4-Hydroxybenzoate <=> 4-Hydroxy-3-polyprenylbenzoate + Diphosphate (R05000, EC 2.5.1.39). Catalysed by 4-hydroxybenzoate polyprenyltransferase: ubiA (AAZ33_01000).
3. 4-Hydroxy-3-polyprenylbenzoate => 2-Polyprenylphenol. 2-Polyprenylphenol + CO2 <=> 4-Hydroxy-3-polyprenylbenzoate (R04985, EC 4.1.1.98). Catalysed by 4-hydroxy-3-polyprenylbenzoate decarboxylase: ubiD (AAZ33_00665); flavin prenyltransferase: AAZ33_12560.
4. 2-Polyprenylphenol => 2-Polyprenyl-6-hydroxyphenol. 2-Polyprenylphenol + NADPH + H+ + Oxygen <=> 2-Polyprenyl-6-hydroxyphenol + NADP+ + H2O (R08768, EC 1.14.13.240). Catalysed by 2-polyprenylphenol 6-hydroxylase: ubiI (AAZ33_15630).
5. 2-Polyprenyl-6-hydroxyphenol => 2-Polyprenyl-6-methoxyphenol. 2-Polyprenyl-6-hydroxyphenol + S-Adenosyl-L-methionine <=> 2-Polyprenyl-6-methoxyphenol + S-Adenosyl-L-homocysteine (R08769, EC 2.1.1.222). Catalysed by 2-polyprenyl-6-hydroxyphenyl methylase / 3-demethylubiquinone-9 3-methyltransferase: ubiG (AAZ33_12210).
6. 2-Polyprenyl-6-methoxyphenol => 2-Methoxy-6-all-trans-polyprenyl-1,4-benzoquinol. 2-Polyprenyl-6-methoxyphenol + Oxygen <=> 2-Methoxy-6-all-trans-polyprenyl-1,4-benzoquinol + H2O (R12658, EC 1.14.13.-). Catalysed by 2-octaprenyl-6-methoxyphenol hydroxylase: ubiH (AAZ33_15635).
7. 2-Methoxy-6-all-trans-polyprenyl-1,4-benzoquinol => 5-Methoxy-2-methyl-3-(all-trans-polyprenyl)benzene-1,4-diol. S-Adenosyl-L-methionine + 2-Methoxy-6-all-trans-polyprenyl-1,4-benzoquinol <=> S-Adenosyl-L-homocysteine + 5-Methoxy-2-methyl-3-(all-trans-polyprenyl)benzene-1,4-diol (R09737, EC 2.1.1.201). Catalysed by demethylmenaquinone methyltransferase / 2-methoxy-6-polyprenyl-1,4-benzoquinol methylase: ubiE (AAZ33_00615).
8. 5-Methoxy-2-methyl-3-(all-trans-polyprenyl)benzene-1,4-diol => 3-Demethylubiquinol. 5-Methoxy-2-methyl-3-(all-trans-polyprenyl)benzene-1,4-diol + Reduced acceptor + Oxygen <=> 3-Demethylubiquinol + Acceptor + H2O (R12067, EC 1.14.99.60). Catalysed by 3-demethoxyubiquinol 3-hydroxylase: ubiF (AAZ33_13895).
9. 3-Demethylubiquinol => Ubiquinol. S-Adenosyl-L-methionine + 3-Demethylubiquinol <=> S-Adenosyl-L-homocysteine + Ubiquinol (R12657, EC 2.1.1.64). Catalysed by 2-polyprenyl-6-hydroxyphenyl methylase / 3-demethylubiquinone-9 3-methyltransferase: ubiG.

Reaction sequence 2 (genes listed for only part of it):
1. Chorismate <=> Isochorismate (R01717, EC 5.4.4.2). Catalysed by menaquinone-specific isochorismate synthase: menF (AAZ33_12315).
2. Isochorismate => 2-Succinyl-5-enolpyruvyl-6-hydroxy-3-cyclohexene-1-carboxylate. Isochorismate + 2-Oxoglutarate <=> 2-Succinyl-5-enolpyruvyl-6-hydroxy-3-cyclohexene-1-carboxylate + CO2 (R08165, EC 2.2.1.9). Catalysed by 2-succinyl-5-enolpyruvyl-6-hydroxy-3-cyclohexene-1-carboxylate synthase: menD (AAZ33_12310).
3. 2-Succinyl-5-enolpyruvyl-6-hydroxy-3-cyclohexene-1-carboxylate => (1R,6R)-6-Hydroxy-2-succinylcyclohexa-2,4-diene-1-carboxylate. Reaction R08166. No gene is listed for this step.
4. (1R,6R)-6-Hydroxy-2-succinylcyclohexa-2,4-diene-1-carboxylate => 2-Succinylbenzoate. 2-Succinylbenzoate + H2O <=> (1R,6R)-6-Hydroxy-2-succinylcyclohexa-2,4-diene-1-carboxylate (R04031, EC 4.2.1.113). Catalysed by o-succinylbenzoate synthase: menC (AAZ33_12295).
5. 2-Succinylbenzoate => 2-Succinylbenzoyl-CoA. ATP + 2-Succinylbenzoate + CoA <=> AMP + Diphosphate + 2-Succinylbenzoyl-CoA (R04030, EC 6.2.1.26). Catalysed by o-succinylbenzoate---CoA ligase: menE (AAZ33_12290).
6. 2-Succinylbenzoyl-CoA <=> 1,4-Dihydroxy-2-naphthoyl-CoA. 2-Succinylbenzoyl-CoA <=> 1,4-Dihydroxy-2-naphthoyl-CoA + H2O (R07263, EC 4.1.3.36). Catalysed by naphthoate synthase: menB (AAZ33_12300).
7. 1,4-Dihydroxy-2-naphthoyl-CoA => 1,4-Dihydroxy-2-naphthoate. 1,4-Dihydroxy-2-naphthoyl-CoA + H2O <=> 1,4-Dihydroxy-2-naphthoate + CoA (R07262, EC 3.1.2.28). Catalysed by 1,4-dihydroxy-2-naphthoyl-CoA hydrolase: AAZ33_09145.
8. 1,4-Dihydroxy-2-naphthoate + all-trans-Polyprenyl diphosphate => Demethylmenaquinol. all-trans-Polyprenyl diphosphate + 1,4-Dihydroxy-2-naphthoate <=> Demethylmenaquinol + Diphosphate + CO2 (R10757, EC 2.5.1.74). Catalysed by 1,4-dihydroxy-2-naphthoate polyprenyltransferase: AAZ33_17805.
9. Demethylmenaquinol => Menaquinol. Demethylmenaquinol + S-Adenosyl-L-methionine <=> Menaquinol + S-Adenosyl-L-homocysteine (R09736, EC 2.1.1.163). Catalysed by demethylmenaquinone methyltransferase / 2-methoxy-6-polyprenyl-1,4-benzoquinol methylase: ubiE.

Further reactions:
Phylloquinone => Phylloquinol. Phylloquinone + NADH + H+ <=> Phylloquinol + NAD+ (R03816, EC 1.6.5.2). Catalysed by NAD(P)H dehydrogenase (quinone): AAZ33_12235.
Links 2-Polyprenyl-3-methyl-6-methoxy-1,4-benzoquinone and 2-Polyprenyl-3-methyl-5-hydroxy-6-methoxy-1,4-benzoquinone. 2-Polyprenyl-3-methyl-6-methoxy-1,4-benzoquinone + Reduced acceptor + Oxygen <=> 2-Polyprenyl-3-methyl-5-hydroxy-6-methoxy-1,4-benzoquinone + Acceptor + H2O (R08775, EC 1.14.13.-). Catalysed by 3-demethoxyubiquinol 3-hydroxylase: ubiF.
Menaquinone => Menaquinol. Menaquinone + H+ + NADH <=> Menaquinol + NAD+ (R02964, EC 1.6.5.2). Catalysed by NAD(P)H dehydrogenase (quinone): AAZ33_12235.
2-Polyprenyl-6-methoxyphenol + Oxygen <=> 2-Polyprenyl-6-methoxy-1,4-benzoquinone + H2O (R08773, EC 1.14.13.-). Catalysed by 2-octaprenyl-6-methoxyphenol hydroxylase: ubiH.
2-Polyprenyl-6-methoxy-1,4-benzoquinone + S-Adenosyl-L-methionine <=> 2-Polyprenyl-3-methyl-6-methoxy-1,4-benzoquinone + S-Adenosyl-L-homocysteine (R08774). Catalysed by demethylmenaquinone methyltransferase / 2-methoxy-6-polyprenyl-1,4-benzoquinol methylase: ubiE.

The pathway described above: Ubiquinone and other terpenoid-quinone biosynthesis - Edwardsiella sp. LADL05-105
KEGG pathway edl00130
Class: Metabolism > Metabolism of cofactors and vitamins

Modules complete in this genome:
Ubiquinone biosynthesis, prokaryotes, chorismate (+ polyprenyl-PP) => ubiquinol (M00117)
